Glycolysis in Microbotryum intermedium

Class: Carbohydrate degradation. Proteins placed by automatic annotation (unreviewed entries).

Sub-pathway: D-glyceraldehyde 3-phosphate and glycerone phosphate from D-glucose
Step 1 of 4: hexokinase (EC 2.7.1.1). Genes: BQ2448_1467 (A0A238FDI0)
  a D-hexose + ATP = a D-hexose 6-phosphate + ADP + H(+) [RHEA:22740]
  D-fructose + ATP = D-fructose 6-phosphate + ADP + H(+) [RHEA:16125]
Step 2 of 4: glucose-6-phosphate isomerase (EC 5.3.1.9). Genes: pgi (BQ2448_2207, A0A238F7R1)
  alpha-D-glucose 6-phosphate = beta-D-fructose 6-phosphate [RHEA:11816]
Step 3 of 4: 6-phosphofructokinase (EC 2.7.1.11). Genes: BQ2448_6566 (A0A238FQH5)
  beta-D-fructose 6-phosphate + ATP = beta-D-fructose 1,6-bisphosphate + ADP + H(+) [RHEA:16109]
Step 4 of 4: fructose-bisphosphate aldolase (EC 4.1.2.13). Genes: BQ2448_5598 (A0A238EYI4)
  beta-D-fructose 1,6-bisphosphate = D-glyceraldehyde 3-phosphate + dihydroxyacetone phosphate [RHEA:14729]

Sub-pathway: D-glyceraldehyde 3-phosphate from glycerone phosphate
Step 1 of 1: triose-phosphate isomerase (EC 5.3.1.1). Genes: BQ2448_5531 (A0A238F1J3)
  D-glyceraldehyde 3-phosphate = dihydroxyacetone phosphate [RHEA:18585]

Sub-pathway: pyruvate from D-glyceraldehyde 3-phosphate
Step 1 of 5: glyceraldehyde-3-phosphate dehydrogenase (NAD(P)(+)) (phosphorylating) (EC 1.2.1.59). Genes: BQ2448_3650 (A0A238FI77)
  D-glyceraldehyde 3-phosphate + phosphate + NADP(+) = (2R)-3-phospho-glyceroyl phosphate + NADPH + H(+) [RHEA:10296]
Step 1 of 5: glyceraldehyde-3-phosphate dehydrogenase (phosphorylating) (EC 1.2.1.12); glyceraldehyde-3-phosphate dehydrogenase (NAD(P)(+)) (phosphorylating) (EC 1.2.1.59). Genes: BQ2448_7068 (A0A238FMA0)
  D-glyceraldehyde 3-phosphate + phosphate + NAD(+) = (2R)-3-phospho-glyceroyl phosphate + NADH + H(+) [RHEA:10300]
Step 4 of 5: phosphopyruvate hydratase (EC 4.2.1.11). Genes: BQ2448_5284 (A0A238F6P0)
  (2R)-2-phosphoglycerate = phosphoenolpyruvate + H2O [RHEA:10164]
Step 5 of 5: pyruvate kinase (EC 2.7.1.40). Genes: BQ2448_7912 (A0A238FSE1)
  pyruvate + ATP = phosphoenolpyruvate + ADP + H(+) [RHEA:18157]

Not placed at a step:
Other members. Genes: BQ2448_4887 (A0A238FJL5)
